A KEGG organism pathway
Organism: Pseudoalteromonas tunicata (Prokaryotes > Bacteria > other Gammaproteobacteria > Pseudoalteromonas)
Derived from the reference map by orthology, which does not show that the pathway is active here.

## Reactions
* L-Methionine => S-Adenosyl-L-methionine. Orthophosphate + Diphosphate + S-Adenosyl-L-methionine <=> ATP + L-Methionine + H2O (R00177, EC 2.5.1.6). Catalysed by S-adenosylmethionine synthetase: metK (PTUN_a3461), rfbD (PTUN_a3338).
* cis-beta-D-Glucosyl-2-hydroxycinnamate => cis-2-Hydroxycinnamate. cis-beta-D-Glucosyl-2-hydroxycinnamate + H2O <=> cis-2-Hydroxycinnamate + D-Glucose (R04998, EC 3.2.1.21). Catalysed by beta-glucosidase: bglX (PTUN_b0447); beta-glucosidase: bglB (PTUN_b0444).
* 3-Dehydroshikimate => 3,5-Dehydroshikimate. 3-Dehydroshikimate + NADP+ <=> 3,5-Dehydroshikimate + NADPH + H+ (R12885, EC 1.1.1.25). Catalysed by shikimate dehydrogenase: aroE (PTUN_a0034).

The pathway described above: Biosynthesis of various plant secondary metabolites - Pseudoalteromonas tunicata
KEGG pathway ptu00999
Class: Metabolism > Biosynthesis of other secondary metabolites
